A KEGG organism pathway
Organism: Neodiprion lecontei (redheaded pine sawfly) (Eukaryotes > Animals > Insects > Hymenoptera)
Projected from a reference pathway through KEGG orthologs, so not all of it need apply to this organism.

Interactions and regulation (reference wiring, genes placed by orthology)
- The complex of EndoA/EndoB + Cbl binds Egfr/107218891 [FGFR2].
- The complex of lqf + Eps-15 binds Egfr/107218891 [FGFR2].
- Cbl group (Cbl, Nedd4, Traf6, elgi, Smurf, Su(dx)) ubiquitinates Egfr/107218891 [FGFR2].
- Vps45 binds Rbsn-5.
- Rbsn-5 binds Past1.
- Past1 binds Rip11.
- Rip11 binds Rab11.
- Vps60 binds Vps4.
- Vps4 binds Vta1.
- 107225212 [CHMP7] binds shrb.
- shrb binds ALiX.
- Chmp1 binds the complex of Vps4 + Vta1 and Vps2.
- Hrs binds Stam.
- Mvb12 binds ALiX.

Genes
- Arf51F (107216655): ADP-ribosylation factor 6 [K07941]
- PIP5K59B (107223342): phosphatidylinositol 4-phosphate 5-kinase type-1 gamma isoform X3 [K00889; EC 2.7.1.68]
- Pld (107220040): phospholipase D2 isoform X1 [K01115; EC 3.1.4.4]
- shi (107225270): dynamin isoform X7 [K01528; EC 3.6.5.5]
- Chc (107218999): clathrin heavy chain [K04646]
- AP-2alpha (107227273): AP-2 complex subunit alpha isoform X2 [K11824]
- AP-2mu (107218143): AP-2 complex subunit mu [K11826]
- AP-2sigma (107222440): AP-2 complex subunit sigma [K11827]
- babo (107227817): TGF-beta receptor type-1 isoform X1 [K04674; EC 2.7.11.30]
- Egfr (107220921): epidermal growth factor receptor isoform X2 [K04361; EC 2.7.10.1]
- 107218891: fibroblast growth factor receptor homolog 1 isoform X1 [K05093; EC 2.7.10.1]
- Cbl (107225234): E3 ubiquitin-protein ligase CBL-B isoform X1 [K04707; EC 2.3.2.27]
- EndoA (107221426): endophilin-A isoform X1 [K11247]
- EndoB (107227931): endophilin-B1 isoform X1 [K11248]
- Amph (107223715): amphiphysin isoform X1 [K12562]
- lqf (107225906): epsin-2 isoform X2 [K12471]
- Eps-15 (107227489): epidermal growth factor receptor substrate 15-like 1 isoform X1 [K12472]
- Nedd4 (107224915): E3 ubiquitin-protein ligase Nedd-4 isoform X2 [K10591; EC 2.3.2.26]
- Traf6 (107222633): TNF receptor-associated factor 6 isoform X2 [K03175; EC 2.3.2.27]
- elgi (107221065): E3 ubiquitin-protein ligase NRDP1 isoform X3 [K11981; EC 2.3.2.27]
- Smurf (107221802): E3 ubiquitin-protein ligase SMURF2 [K04678; EC 2.3.2.26]
- Su(dx) (107220750): E3 ubiquitin-protein ligase Su(dx) [K05633; EC 2.3.2.26]
- Gprk1 (107221284): G protein-coupled receptor kinase 1 [K00910; EC 2.7.11.15]
- Gprk2 (107221771): G protein-coupled receptor kinase 2 isoform X1 [K08291; EC 2.7.11.16]
- krz (107226242): beta-arrestin-1 isoform X2 [K04439]
- 107221347: arrestin homolog [K04439]
- Arp2 (107218490): actin-related protein 2 isoform X3 [K17260]
- Arp3 (107222319): actin-related protein 3 isoform X1 [K18584]
- Arpc1 (107226900): actin-related protein 2/3 complex subunit 1A-B isoform X1 [K05757]
- Arpc2 (107226923): actin-related protein 2/3 complex subunit 2 [K05758]
- Arpc3A (107223324): actin-related protein 2/3 complex subunit 3 [K05756]
- Arpc4 (107217238): actin-related protein 2/3 complex subunit 4 [K05755]
- Arpc5 (107222235): actin-related protein 2/3 complex subunit 5 [K05754]
- 107220505: heat shock protein 70 B2 [K03283]
- 107222059: heat shock protein 70 B2-like [K03283]
- 107223301: heat shock 70 kDa protein cognate 4-like [K03283]
- Hsc70-4 (107217221): heat shock 70 kDa protein cognate 4 [K03283]
- 107218651: major heat shock 70 kDa protein Ab [K03283]
- 124293854: heat shock protein 70 B2-like [K03283]
- SWIP (107218739): WASH complex subunit 4 [K18465]
- Strump (107226257): WASH complex subunit 5 isoform X1 [K18464]
- FAM21 (107224343): WASH complex subunit 2C isoform X1 [K18462]
- 107221679: WASH complex subunit 1 isoform X1 [K18461]
- CCDC53 (107224270): WASH complex subunit 3 isoform X1 [K18463]
- cpa (107220118): F-actin-capping protein subunit alpha [K10364]
- cpb (107224810): F-actin-capping protein subunit beta [K10365]
- Vps29 (107220699): vacuolar protein sorting-associated protein 29 [K18467]
- Vps26 (107220301): vacuolar protein sorting-associated protein 26B-like [K18466]
- Vps35 (107227869): vacuolar protein sorting-associated protein 35 isoform X2 [K18468]
- Snx3 (107226679): sorting nexin-12 [K17918]
- 107227810: STAM-binding protein-like A isoform X1 [K11866; EC 3.4.19.12]
- Rab7 (107226284): ras-related protein Rab-7a [K07897; EC 3.6.5.2]
- Hrs (107225864): hepatocyte growth factor-regulated tyrosine kinase substrate isoform X1 [K12182]
- Stam (107224262): signal transducing adapter molecule 1 [K04705]
- TSG101 (107223902): tumor susceptibility gene 101 protein [K12183]
- Mvb12 (107219898): multivesicular body subunit 12B [K12186]
- Vps37B (107227155): vacuolar protein sorting-associated protein 37B [K12185]
- Vsp37A (107228160): vacuolar protein sorting-associated protein 37A [K12185]
- lsn (107221959): vacuolar-sorting protein SNF8 [K12188]
- Vps36 (107220673): vacuolar protein-sorting-associated protein 36 [K12190]
- Vps25 (107220115): vacuolar protein-sorting-associated protein 25 isoform X2 [K12189]
- Vps20 (107227301): charged multivesicular body protein 6 [K12195]
- shrb (107217217): charged multivesicular body protein 4b [K12194]
- Vps24 (107220084): charged multivesicular body protein 3 [K12193]
- Vps2 (107222645): charged multivesicular body protein 2a [K12191]
- 107225212: charged multivesicular body protein 7 [K15053]
- Vps4 (107216730): vacuolar protein sorting-associated protein 4 [K12196]
- Vta1 (107216751): vacuolar protein sorting-associated protein VTA1 homolog isoform X1 [K12199]
- Chmp1 (107219794): charged multivesicular body protein 1b [K12197]
- Vps60 (107224020): charged multivesicular body protein 5 [K12198]
- Ist1 (107219795): IST1 homolog [K19476]
- ALiX (107220952): programmed cell death 6-interacting protein [K12200]
- 107225438: maspardin [K19367]
- Snx1 (107225720): sorting nexin-2 isoform X1 [K17917]
- Snx6 (107218950): sorting nexin-6 isoform X1 [K17920]
- Src64B (107226662): tyrosine-protein kinase Src64B isoform X1 [K05704; EC 2.7.10.2]
- Rho1 (107217624): ras-like GTP-binding protein Rho1 isoform X1 [K04513]
- Rab5 (107227934): ras-related protein Rab-5C isoform X2 [K07888, K07889]
- 107224935: rab GTPase-binding effector protein 1 [K12480]
- Rbpn-5 (124294223): rab GTPase-binding effector protein 1-like [K12480]
- 124294226: rab GTPase-binding effector protein 1-like [K12480]
- Rbsn-5 (107222861): rabenosyn-5 [K12481]
- 107220475: protein RUFY3 isoform X5 [K12482]
- Past1 (107225846): EH domain-containing protein 3 [K12483]
- Vps45 (107226527): vacuolar protein sorting-associated protein 45 [K12479]
- 107224300: sorting nexin-4 [K17919]
- Rab10 (107225830): ras-related protein Rab-10 [K07903]
- Rab8 (107216501): ras-related protein Rab-8A isoform X1 [K07901]
- Rab35 (107226126): ras-related protein Rab-35 [K07876]
- Rab11 (107228065): ras-related protein Rab-11A [K07904]
- Rip11 (107226859): rab11 family-interacting protein 2 [K12484]
- Khc (107220255): kinesin heavy chain [K10396; EC 5.6.1.3]
- nuf (107225769): rab11 family-interacting protein 4 isoform X2 [K12485]
- 107222193: partitioning defective 3 homolog [K04237]
- par-6 (107224912): partitioning defective protein 6 [K06093]
- aPKC (107225744): atypical protein kinase C isoform X2 [K06069; EC 2.7.11.13]
- 107219592: cdc42 homolog [K04393]
- 107226163: stromal membrane-associated protein 1 isoform X1 [K12486]
- Git (107227506): ARF GTPase-activating protein GIT2 [K12487]
- Asap (107220821): arfGAP with SH3 domain, ANK repeat and PH domain-containing protein isoform X1 [K12488]
- CenB1A (107220778): arf-GAP with coiled-coil, ANK repeat and PH domain-containing protein 2 isoform X1 [K12489]
- ArfGAP1 (107220453): ADP-ribosylation factor GTPase-activating protein 1 isoform X1 [K12492]
- ArfGAP3 (107219561): ADP-ribosylation factor GTPase-activating protein 2 [K12493]
- step (107218422): cytohesin-1 isoform X2 [K18441]
- Sec71 (107227417): brefeldin A-inhibited guanine nucleotide-exchange protein 2 isoform X1 [K18442]
- garz (107222027): Golgi-specific brefeldin A-resistance guanine nucleotide exchange factor 1 [K18443]
- Arf79F (107224091): ADP-ribosylation factor 1 [K07937]
- Arf102F (107218123): ADP-ribosylation factor 2 [K07939]

This pathway is Endocytosis - Neodiprion lecontei (redheaded pine sawfly).
KEGG pathway nlo04144
Class: Cellular Processes > Transport and catabolism

Endocytosis is a mechanism for cells to remove ligands, nutrients, and plasma membrane (PM) proteins, and lipids from the cell surface, bringing them into the cell interior. Transmembrane proteins entering through clathrin-dependent endocytosis (CDE) have sequences in their cytoplasmic domains that bind to the APs (adaptor-related protein complexes) and enable their rapid removal from the PM. In addition to APs and clathrin, there are numerous accessory proteins including dynamin. Depending on the various proteins that enter the endosome membrane, these cargoes are sorted to distinct destinations. Some cargoes, such as nutrient receptors, are recycled back to the PM. Ubiquitylated membrane proteins, such as activated growth-factor receptors, are sorted into intraluminal vesicles and eventually end up in the lysosome lumen via multivesicular endosomes (MVEs). There are distinct mechanisms of clathrin-independent endocytosis (CIE) depending upon the cargo and the cell type.
